Polycyclic aromatic hydrocarbon degradation in Acinetobacter variabilis
Subsystem of 70346.7 (emmamglass/ProbioticsAndWomensHealth), a genome-scale metabolic model of Acinetobacter variabilis. It holds 4 reactions and 1 gene.
The model file names no subsystems; reactions are grouped by the subsystem or pathway that their identifiers have in BiGG, VMH, KEGG or MetaCyc, so a group may be only a fragment of its pathway.
The model names genes by KEGG entries, such as ebt:EBL_c34260. These are probably homologs, not this organism's own genes.

reaction | equation | compartment | EC | gene rule | PMID
anthracene,NADH:oxygen oxidoreductase (1,2-hydroxylating) | Anthracene + NADH + O2 + H+ => cis-1,2-Anthracenediol + NAD | cytosol | 1.14.12.12 | ebt:EBL_c34260 | -
R09159 | Benzpyrene + NADH + O2 + H+ => Benzo[a]pyrene-cis-9,10-dihydrodiol + NAD | cytosol | 1.14.12.12 | ebt:EBL_c34260 | -
rxn11655 | Fluorene + NADH + O2 + H+ => (+)-(1R,2S)-cis-3,4-Dihydroxy-3,4-dihyd + NAD | cytosol | 1.14.12.12 | ebt:EBL_c34260 | -
Fluorene,Nadh:Oxygen Oxidoreductase | NADH + O2 + H+ + Fluorene => 9-Fluorenol + H2O + NAD | cytosol | 1.14.-.-, 1.14.12.-, 1.14.12.12 | ebt:EBL_c34260 | -